Thiamine metabolism - Acididesulfobacillus acetoxydans
KEGG pathway aacx00730
Organism: Acididesulfobacillus acetoxydans (Prokaryotes > Bacteria > Clostridia > Acididesulfobacillus)
Derived from the reference map by orthology, which does not show that the pathway is active here.
Class: Metabolism > Metabolism of cofactors and vitamins

[Reactions]
* L-Tyrosine => Iminoglycine. L-Tyrosine + S-Adenosyl-L-methionine + Reduced acceptor <=> Iminoglycine + 4-Cresol + 5'-Deoxyadenosine + L-Methionine + Acceptor (R10246, EC 4.1.99.19). Catalysed by 2-iminoacetate synthase: DEACI_1666, DEACI_0836.
* 1-Deoxy-D-xylulose 5-phosphate + Iminoglycine + Thiocarboxy-[sulfur-carrier protein] => 2-[(2R,5Z)-2-Carboxy-4-methylthiazol-5(2H)-ylidene]ethyl phosphate. 1-Deoxy-D-xylulose 5-phosphate + Iminoglycine + Thiocarboxy-[sulfur-carrier protein] <=> 2-[(2R,5Z)-2-Carboxy-4-methylthiazol-5(2H)-ylidene]ethyl phosphate + Sulfur-carrier protein + 2 H2O (R10247, EC 2.8.1.10). Catalysed by thiazole synthase: DEACI_1665.
* Aminoimidazole ribotide => 4-Amino-2-methyl-5-(phosphooxymethyl)pyrimidine. Aminoimidazole ribotide + S-Adenosyl-L-methionine <=> 4-Amino-2-methyl-5-(phosphooxymethyl)pyrimidine + 5'-Deoxyadenosine + L-Methionine + Formate + CO (R03472, EC 4.1.99.17). Catalysed by phosphomethylpyrimidine synthase: DEACI_1668.
* 4-Amino-2-methyl-5-(phosphooxymethyl)pyrimidine => 4-Amino-5-hydroxymethyl-2-methylpyrimidine diphosphate. ATP + 4-Amino-2-methyl-5-(phosphooxymethyl)pyrimidine <=> ADP + 4-Amino-5-hydroxymethyl-2-methylpyrimidine diphosphate (R04509, EC 2.7.4.7). Catalysed by hydroxymethylpyrimidine/phosphomethylpyrimidine kinase: DEACI_1733.
* Thiamin monophosphate => Thiamine. Thiamin monophosphate + H2O <=> Thiamine + Orthophosphate (R02135, EC 3.1.3.100). Catalysed by ribosome biogenesis GTPase / thiamine phosphate phosphatase: DEACI_3430.
* Thiamine => Thiamin diphosphate. ATP + Thiamine <=> AMP + Thiamin diphosphate (R00619, EC 2.7.6.2). Catalysed by thiamine pyrophosphokinase: DEACI_3428.
* 4-Amino-5-hydroxymethyl-2-methylpyrimidine => 4-Amino-2-methyl-5-(phosphooxymethyl)pyrimidine. ATP + 4-Amino-5-hydroxymethyl-2-methylpyrimidine <=> ADP + 4-Amino-2-methyl-5-(phosphooxymethyl)pyrimidine (R03471, EC 2.7.1.49). Catalysed by hydroxymethylpyrimidine/phosphomethylpyrimidine kinase: DEACI_1733.
* Thiamin diphosphate => Thiamin monophosphate. Thiamin diphosphate + H2O <=> Thiamin monophosphate + Orthophosphate (R00615, EC 3.6.1.-). Catalysed by ribosome biogenesis GTPase / thiamine phosphate phosphatase: DEACI_3430.
* Thiamin diphosphate => Thiamin triphosphate. Thiamin diphosphate + ADP <=> Thiamin triphosphate + AMP (R11319, EC 2.7.4.3). Catalysed by adenylate kinase: DEACI_0814.
* D-Glyceraldehyde 3-phosphate + Pyruvate => 1-Deoxy-D-xylulose 5-phosphate. Pyruvate + D-Glyceraldehyde 3-phosphate <=> 1-Deoxy-D-xylulose 5-phosphate + CO2 (R05636, EC 2.2.1.7). Catalysed by 1-deoxy-D-xylulose-5-phosphate synthase: DEACI_2784.
* [Enzyme]-cysteine + L-Cysteine => [Enzyme]-S-sulfanylcysteine. [Enzyme]-cysteine + L-Cysteine <=> [Enzyme]-S-sulfanylcysteine + L-Alanine (R07460, EC 2.8.1.7). Catalysed by cysteine desulfurase: DEACI_2211, DEACI_3933.
